D-glucarate degradation in Methylobacterium radiotolerans JCM 2831

Class: Carbohydrate acid metabolism. Proteins placed by automatic annotation (unreviewed entries).

Sub-pathway: 2,5-dioxopentanoate from D-glucarate
Step 1 of 2: glucarate dehydratase (EC 4.2.1.40). Genes: Mrad2831_5152 (B1LW46)
  D-glucarate = 5-dehydro-4-deoxy-D-glucarate + H2O [RHEA:14573]
